Serine biosynthesis in Nonomuraea ATCC 55076

Genome GCF_002057455.1 (Actinomycetota); 4 of 4 orthologous groups present.

- SerA, Phosphoglycerate dehydrogenase (COG0111; EC 1.1.1.95): BKM31_RS17025 (WP_230466199.1, 331 aa), BKM31_RS26270 (WP_080040658.1, 301 aa), BKM31_RS41345 (WP_080047291.1, 314 aa), BKM31_RS46825 (WP_155128865.1, 322 aa), BKM31_RS53775 (WP_080045493.1, 302 aa), BKM31_RS53905 (WP_080045516.1, 529 aa), BKM31_RS54390 (WP_080045587.1, 334 aa), BKM31_RS54725 (WP_080045648.1, 334 aa), BKM31_RS58330 (WP_080046247.1, 327 aa)
- SerC, Phosphoserine aminotransferase (COG1932; EC 2.6.1.52): BKM31_RS41270 (WP_080043288.1, 369 aa)
- SerB, Phosphoserine phosphatase (COG0560; EC 3.1.3.3): BKM31_RS43520 (WP_230465652.1, 285 aa), BKM31_RS43805 (WP_080043720.1, 406 aa)
- GlyA, Glycine/serine hydroxymethyltransferase (COG0112; EC 2.1.2.1): BKM31_RS01370 (WP_080036398.1, 416 aa), BKM31_RS17425 (WP_080039168.1, 481 aa), BKM31_RS36810 (WP_080042511.1, 421 aa)
